ADP-L-glycero-beta-D-manno-heptose biosynthesis in Runella rosea

Class: Nucleotide-sugar biosynthesis. Proteins placed by automatic annotation (unreviewed entries).

Sub-pathway: ADP-L-glycero-beta-D-manno-heptose from D-glycero-beta-D-manno-heptose 7-phosphate
Step 4 of 4: ADP-glyceromanno-heptose 6-epimerase (EC 5.1.3.20). Genes: rfaD (DR864_08500, A0A344TGK2)
  ADP-D-glycero-beta-D-manno-heptose = ADP-L-glycero-beta-D-manno-heptose [RHEA:17577]
